MapMan bin: External stimuli response > salinity > SOS (Salt Overly Sensitive) signalling pathway > pyridoxal kinase (SOS4/SNO1)
Species: Secale cereale
Database: MapMan bin assignment (PLAZA 5.0)
Identifier: 26.6.1.3
Parent bin: External stimuli response > salinity > SOS (Salt Overly Sensitive) signalling pathway

Genes assigned to this bin (1):
- GWHGASIY024608
